Porphyrin and chlorophyll metabolism in Francisella salimarina
Subsystem of 2599927.4 (emmamglass/ProbioticsAndWomensHealth), a genome-scale metabolic model of Francisella salimarina. It holds 20 reactions and 19 genes.
The model file names no subsystems; reactions are grouped by the subsystem or pathway that their identifiers have in BiGG, VMH, KEGG or MetaCyc, so a group may be only a fragment of its pathway.
The model names genes by KEGG entries, such as aar:Acear_0837. These are probably homologs, not this organism's own genes.

reaction | equation | compartment | EC | gene rule | PMID
S-Adenosyl-L-methionine:precorrin-3B C17-methyltransferase | Precorrin 3B + S-Adenosyl-L-methionine <=> Precorrin 4 + S-Adenosyl-homocysteine + 2 H+ | cytosol | 2.1.1.131 | aar:Acear_0837 | -
precorrin-3B C17-methyltransferase | Cobalt-precorrin 3 + S-Adenosyl-L-methionine <=> Cobalt-precorrin 4 + S-Adenosyl-homocysteine + H+ | cytosol | 2.1.1.131 | aar:Acear_0837 | -
S-Adenosyl-L-Methionine:Cobalt-Precorrin-5B (C1)-Methyltransferase | Cobalt-precorrin 5B + S-Adenosyl-L-methionine <=> Cobalt-precorrin 6 + S-Adenosyl-homocysteine + H+ | cytosol | 2.1.1.195 | pth:PTH_0951 or fpr:FP2_02770 | -
Precorrin 5 <=> Precorrin 6X | Precorrin 5 + H2O + S-Adenosyl-L-methionine <=> Precorrin 6A + S-Adenosyl-homocysteine + Acetate + 2 H+ | cytosol | 2.1.1.152 | mbry:B1812_16085 | -
Anaerobic Cobalt Chelatase | Co2+ + Sirohydrochlorin <=> Cobalt-precorrin 2 + 2 H+ | cytosol | 4.99.1.3 | kal:KALB_1452 | -
(S)-4-Amino-5-oxopentanoate 4,5-aminomutase | L-Glutamate1-semialdehyde <=> 5-Aminolevulinate | cytosol | 5.4.3.8 | fmi:F0R74_03615 or mshg:MSG_04342 | -
5-Aminolevulinate hydro-lyase(adding 5-aminolevulinate and | 2 5-Aminolevulinate => Porphobilinogen + 2 H2O + H+ | cytosol | 4.2.1.24 | frt:F7308_1956 | -
(4-[2-carboxyethyl]-3-[carboxymethyl]pyrrol-2-yl)methyltransferase (hydrolysing) | H2O + 4 Porphobilinogen => 4 NH3 + Hydroxymethylbilane | cytosol | 2.5.1.61, 4.3.1.8 | frt:F7308_0128 | -
Hydroxymethylbilane hydro-lyase(cyclizing) | Hydroxymethylbilane <=> H2O + UroporphyrinogenIII | cytosol | 4.2.1.75 | fph:Fphi_1313 | -
Uroporphyrinogen Iii Decarboxylase | UroporphyrinogenIII + 4 H+ => CoproporphyrinogenIII + 4 CO2 | cytosol | 4.1.1.37 | fph:Fphi_0945 | -
Coproporphyrinogen Iii Oxidase | O2 + 2 H+ + CoproporphyrinogenIII => 2 H2O + 2 CO2 + ProtoporphyrinogenIX | cytosol | 1.3.3.3 | fpz:LA55_908 | -
Protoporphyrinogen Oxidase (Ppox) | 2 ProtoporphyrinogenIX + 3 O2 <=> 6 H2O + 2 Protoporphyrin | cytosol | 1.3.3.4 | pph:Ppha_2540 | -
Magnesium-protoporphyrin IX chelatase | Mg + Protoporphyrin + H2O + ATP <=> Mg-protoporphyrin IX + ADP + Phosphate + 3 H+ | cytosol | 6.6.1.1 | mka:MK0192 or sta:STHERM_c13550 | -
FCLT | Fe2+ + Protoporphyrin <=> Heme + 2 H+ | cytosol | 4.99.1.1 | fmi:F0R74_04115 | -
Coproporphyrinogen-Iii:S-Adenosyl-L-Methionine Oxidoreductase(Decarboxylating) | 2 S-Adenosyl-L-methionine + CoproporphyrinogenIII <=> 2 CO2 + 2 L-Methionine + ProtoporphyrinogenIX + 2 5'-Deoxyadenosine | cytosol | 1.3.98.3, 1.3.99.22 | cazo:G3A45_02800 | -
RXN-10642 | UroporphyrinogenI + 4 H+ => CoproporphyrinogenI + 4 CO2 | cytosol | 4.1.1.37 | fph:Fphi_0945 | -
ATP:cobinamide Cobeta-adenosyltransferase | Cobinamide + ATP <=> Triphosphate + Adenosyl cobinamide | cytosol | 2.5.1.17 | hau:Haur_1060 | -
ATP:cob(I)yrinic acid-a,c-diamide Cobeta-adenosyltransferase | Cob(I)yrinate diamide + ATP <=> Adenosyl cobyrinate diamide + Triphosphate | cytosol | 2.5.1.17 | hau:Haur_1060 | -
Atp:Cob(I)Alamin Co-Beta-Adenosyltransferase | Cbl + ATP <=> Calomide + Triphosphate | cytosol | 2.5.1.17 | hau:Haur_1060 | -
Ferroxidase, Iron Ii:Oxygen Oxidoreductase | O2 + 4 H+ + 4 Fe2+ <=> 4 fe3 + 2 H2O | cytosol | 1.16.3.1 | pbor:BSF38_03864 | -

Genes: aar:Acear_0837, mka:MK0192, sta:STHERM_c13550, frt:F7308_1956, pth:PTH_0951, fpr:FP2_02770, kal:KALB_1452, mbry:B1812_16085, fmi:F0R74_03615, mshg:MSG_04342, fph:Fphi_0945, fph:Fphi_1313, pph:Ppha_2540, frt:F7308_0128, fmi:F0R74_04115, hau:Haur_1060, pbor:BSF38_03864, fpz:LA55_908, cazo:G3A45_02800